# Protein modification > targeting peptide maturation > endomembrane system

Organism: Physcomitrium patens
Source: MapMan bin assignment (PLAZA 5.0)

Protein modification > targeting peptide maturation > endomembrane system > SPC endoplasmic signal peptidase complex (8):
- Pp3c8_24950
- LOC112280985 (signal peptidase complex subunit 1)
- Pp3c3_460
- LOC112287297 (signal peptidase complex subunit 1 pseudogene)
- Pp3c24_20710
- LOC112294258 (signal peptidase complex subunit 3A)
- LOC112288063 (uncharacterized LOC112288063)
- Pp3c14_17270

Protein modification > targeting peptide maturation > endomembrane system > site-1 protease (S1P) (1):
LOC112280075

Protein modification > targeting peptide maturation > endomembrane system > signal peptidase (SPP) (10):
LOC112277894, LOC112279968, LOC112280400, LOC112280774, LOC112281763, LOC112286226, LOC112289854, LOC112292684, Pp3c3_24000, Pp3c3_24020

Protein modification > targeting peptide maturation > endomembrane system > gamma secretase complex (5):
LOC112277334, LOC112280619, LOC112287239, LOC112291041, LOC112292206

Identifier: 18.11.1
Parent bin: Protein modification > targeting peptide maturation
Child terms with annotated genes: Protein modification > targeting peptide maturation > endomembrane system > SPC endoplasmic signal peptidase complex (8); Protein modification > targeting peptide maturation > endomembrane system > site-1 protease (S1P) (1); Protein modification > targeting peptide maturation > endomembrane system > signal peptidase (SPP) (10); Protein modification > targeting peptide maturation > endomembrane system > gamma secretase complex (5)
